2697500.4 (emmamglass/ProbioticsAndWomensHealth): Inositol phosphate metabolism
Organism: Bhargavaea massiliensis
3 reactions and 2 genes.
The model file names no subsystems; reactions are grouped by the subsystem or pathway that their identifiers have in BiGG, VMH, KEGG or MetaCyc, so a group may be only a fragment of its pathway.
Identifiers like mup:A0256_12720 are KEGG genes, often of other species, which seem to stand in for this genome's matching genes.

reaction | equation | compartment | EC | gene rule | PMID
rxn16798_c: D-Chiro-Inositol:Nad+ Oxidoreductase | (+)-chiro-inositol + NAD <=> (2R,3R,4S,5S,6R)-2,3,4,5,6-pentahydroxycyclohexanone + NADH + H+ | cytosol | 1.1.1.18, 1.1.1.369 | mup:A0256_12720 | -
rxn30897_c: 1D-myo-Inositol 1-phosphate phosphohydrolase | Inositol 1-phosphate + H2O => Phosphate + L-Inositol | cytosol | 3.1.3.25 | baco:OXB_1910 | -
rxn28169_c: 1D-myo-Inositol 4-phosphate phosphohydrolase | Inositol 4-phosphate + H2O => Phosphate + L-Inositol | cytosol | 3.1.3.25 | baco:OXB_1910 | -